Inositol phosphate metabolism in Photobacterium phosphoreum
Subsystem of Photobacterium_phosphoreum_S48_bc43_testmultiplegenomes (TheMEMOLab/SalmonMicrobialGenomeAtlas_SMGA), a genome-scale metabolic model of Photobacterium phosphoreum. It holds 3 reactions and 1 gene.

1. Myo-Inositol 1-Phosphatase (MI1PP), EC 3.1.3.25
   H2O + 1D-myo-inositol 1-phosphate(2-) → myo-inositol + phosphate  (cytosol)
   Genes: Photobacterium_phosphoreum_S48_bc43__testmultiplegenomes.RAST.CDS.858

2. Myo-Inositol 3-Phosphatase (MI3PP), EC 3.1.3.25
   H2O + 1D-myo-inositol 3-phosphate(2-) → myo-inositol + phosphate  (cytosol)
   Genes: Photobacterium_phosphoreum_S48_bc43__testmultiplegenomes.RAST.CDS.858

3. Myo-Inositol 4-Phosphatase (MI4PP), EC 3.1.3.25
   H2O + 1D-myo-inositol 4-phosphate(2-) → myo-inositol + phosphate  (cytosol)
   Genes: Photobacterium_phosphoreum_S48_bc43__testmultiplegenomes.RAST.CDS.858